Heme biosynthesis in Pelolinea submarina MO-CFX1

Genome GCF_003966975.1 (Chloroflexota); 6 of 14 orthologous groups present.

- GlnS, Glutamyl-tRNA synthetase (COG0008; EC 6.1.1.17): Pelsub_RS04130 (WP_116225791.1, 564 aa), Pelsub_RS09585 (WP_116223956.1, 492 aa)
  tRNA(Glu) + L-glutamate + ATP = L-glutamyl-tRNA(Glu) + AMP + diphosphate
- HemL, Glutamate-1-semialdehyde aminotransferase (COG0001; EC 5.4.3.8): Pelsub_RS03055 (WP_116225996.1, 485 aa), Pelsub_RS03835 (WP_116225846.1, 472 aa), Pelsub_RS14665 (WP_116226033.1, 470 aa), Pelsub_RS14680 (WP_116226036.1, 470 aa)
  (S)-4-amino-5-oxopentanoate = 5-aminolevulinate
- HemE, Uroporphyrinogen-III decarboxylase (COG0407; EC 4.1.1.37): Pelsub_RS02525 (WP_158674942.1, 344 aa), Pelsub_RS02560 (WP_116226306.1, 462 aa), Pelsub_RS08945 (WP_116224075.1, 333 aa), Pelsub_RS12330 (WP_116223442.1, 387 aa), Pelsub_RS14710 (WP_116226042.1, 332 aa)
  uroporphyrinogen III + 4 H(+) = coproporphyrinogen III + 4 CO2
- HemN, Coproporphyrinogen III oxidase, SAM-dependent (COG0635; EC 1.3.98.3): Pelsub_RS10320 (WP_116223819.1, 396 aa)
  coproporphyrinogen III + 2 S-adenosyl-L-methionine = protoporphyrinogen IX + 2 5'-deoxyadenosine + 2 L-methionine + 2 CO2
- FldA, Protoporphyrinogen IX dehydrogenase (menaquionone) (COG0716; EC 1.3.5.3): Pelsub_RS06955 (WP_116225021.1, 158 aa)
  protoporphyrinogen IX + 3 a quinone = protoporphyrin IX + 3 a quinol
- HemY, Protoporphyrinogen IX oxidase (COG1232; EC 1.3.3.4): Pelsub_RS15590 (WP_116226208.1, 430 aa)
  protoporphyrinogen IX + 3 O2 = protoporphyrin IX + 3 H2O2
Not found in this genome: HemA (COG0373), HemB (COG0113), HemC (COG0181), HemD (COG1587), HemF (COG0408), HemJ (COG1981), HemH (COG0276), CysG2 (COG1648)
